# RNA biosynthesis > transcriptional regulation > transcription factor (AS2/LOB)

Organism: Olea europaea
Source: MapMan bin assignment (PLAZA 5.0)

Genes assigned to this bin (70):
Oeu038498.1, Oeu039337.1, Oeu030785.1, Oeu050750.1, Oeu061426.1, Oeu029070.1, Oeu031048.1, Oeu010178.1, Oeu025658.1, Oeu004877.1, Oeu061427.1, Oeu017226.1, Oeu018637.1, Oeu014063.1, Oeu057371.1, Oeu033345.1, Oeu048623.1, Oeu025824.1, Oeu039664.1, Oeu009082.1, Oeu005781.1, Oeu037912.1, Oeu049286.1, Oeu038904.1, Oeu057060.1,
Oeu020373.1, Oeu037157.1, Oeu049927.1, Oeu013166.1, Oeu039547.1, Oeu009122.1, Oeu011142.1, Oeu022263.1, Oeu052786.2, Oeu058658.1, Oeu007696.1, Oeu050868.1, Oeu059110.1, Oeu031351.1, Oeu060945.1, Oeu059712.1, Oeu035824.1, Oeu054190.1, Oeu001234.1, Oeu026876.1, Oeu036524.1, Oeu024869.1, Oeu039285.1, Oeu064696.1, Oeu002670.1,
Oeu005915.1, Oeu011111.1, Oeu034245.1, Oeu039466.1, Oeu037272.2, Oeu011362.1, Oeu064836.1, Oeu043175.1, Oeu031891.1, Oeu007695.1, Oeu054619.1, Oeu006171.1, Oeu038905.1, Oeu040584.1, Oeu057530.1, Oeu021016.1, Oeu060914.1, Oeu011889.1, Oeu037911.2, Oeu035607.1

Identifier: 15.5.24
Parent bin: RNA biosynthesis > transcriptional regulation
